Tetrahydrofolate interconversion in Caballeronia novacaledonica

Class: One-carbon metabolism. Proteins placed by automatic annotation (unreviewed entries).

Member: methylenetetrahydrofolate reductase (NADH) (EC 1.5.1.54); methylenetetrahydrofolate reductase [NAD(P)H] (EC 1.5.1.20). Genes: NOV72_01304 (A0A2U3I1Q5)
  (6S)-5-methyl-5,6,7,8-tetrahydrofolate + NAD(+) = (6R)-5,10-methylene-5,6,7,8-tetrahydrofolate + NADH + H(+) [RHEA:19821]
Member: methylenetetrahydrofolate dehydrogenase (NADP(+)) (EC 1.5.1.5); methenyltetrahydrofolate cyclohydrolase (EC 3.5.4.9). Genes: folD (NOV72_04886, A0A2U3IC32)
  (6R)-5,10-methylene-5,6,7,8-tetrahydrofolate + NADP(+) = (6R)-5,10-methenyltetrahydrofolate + NADPH [RHEA:22812]
  (6R)-5,10-methenyltetrahydrofolate + H2O = (6R)-10-formyltetrahydrofolate + H(+) [RHEA:23700]
